Pathway: Glycolysis / Gluconeogenesis - Entamoeba dispar
KEGG pathway edi00010
Organism: Entamoeba dispar (Eukaryotes > Protists > Amoebozoa > Entamoeba)
Projected from a reference pathway through KEGG orthologs, so not all of it need apply to this organism.
Class: Metabolism > Carbohydrate metabolism

Glycolysis is the process of converting glucose into pyruvate and generating small amounts of ATP (energy) and NADH (reducing power). It is a central pathway that produces important precursor metabolites: six-carbon compounds of glucose-6P and fructose-6P and three-carbon compounds of glycerone-P, glyceraldehyde-3P, glycerate-3P, phosphoenolpyruvate, and pyruvate. Acetyl-CoA, another important precursor metabolite, is produced by oxidative decarboxylation of pyruvate. When the enzyme genes of this pathway are examined in completely sequenced genomes, the reaction steps of three-carbon compounds from glycerone-P to pyruvate form a conserved core module, which is found in almost all organisms and which sometimes contains operon structures in bacterial genomes. Gluconeogenesis is a synthesis pathway of glucose from noncarbohydrate precursors. It is essentially a reversal of glycolysis with minor variations of alternative paths.

## Glycolysis (Embden-Meyerhof pathway), glucose => pyruvate (module M00001, complete in this genome)
Step 1: alpha-D-Glucose => alpha-D-Glucose 6-phosphate. ATP + alpha-D-Glucose <=> ADP + alpha-D-Glucose 6-phosphate (R01786, EC 2.7.1.1). Catalysed by hexokinase: EDI_295250.
Step 2: alpha-D-Glucose 6-phosphate <=> D-Fructose 6-phosphate (R13199, EC 5.3.1.9). Catalysed by glucose-6-phosphate isomerase: EDI_343710.
Step 3: D-Fructose 6-phosphate => D-Fructose 1,6-bisphosphate. ATP + D-Fructose 6-phosphate <=> ADP + D-Fructose 1,6-bisphosphate (R00756, EC 2.7.1.11). Catalysed by 6-phosphofructokinase 1: EDI_016560, EDI_004720, EDI_347100.
Step 4: D-Fructose 1,6-bisphosphate <=> Glycerone phosphate + D-Glyceraldehyde 3-phosphate (R01068, EC 4.1.2.13). Catalysed by fructose-bisphosphate aldolase, class II: EDI_201730, EDI_295140.
Step 5: Glycerone phosphate <=> D-Glyceraldehyde 3-phosphate. D-Glyceraldehyde 3-phosphate <=> Glycerone phosphate (R01015, EC 5.3.1.1). Catalysed by triosephosphate isomerase (TIM): EDI_035230.
Step 6: D-Glyceraldehyde 3-phosphate <=> 3-Phospho-D-glyceroyl phosphate. D-Glyceraldehyde 3-phosphate + Orthophosphate + NAD+ <=> 3-Phospho-D-glyceroyl phosphate + NADH + H+ (R01061, EC 1.2.1.12). Catalysed by glyceraldehyde 3-phosphate dehydrogenase (phosphorylating): EDI_016580, EDI_060430, EDI_031900.
Step 7: 3-Phospho-D-glyceroyl phosphate <=> 3-Phospho-D-glycerate. ATP + 3-Phospho-D-glycerate <=> ADP + 3-Phospho-D-glyceroyl phosphate (R01512, EC 2.7.2.3). Catalysed by phosphoglycerate kinase: EDI_158700.
Step 8: 3-Phospho-D-glycerate <=> 2-Phospho-D-glycerate. 2-Phospho-D-glycerate <=> 3-Phospho-D-glycerate (R01518, EC 5.4.2.12). Catalysed by 2,3-bisphosphoglycerate-independent phosphoglycerate mutase: EDI_101620.
Step 9: 2-Phospho-D-glycerate <=> Phosphoenolpyruvate. 2-Phospho-D-glycerate <=> Phosphoenolpyruvate + H2O (R00658, EC 4.2.1.11). Catalysed by enolase 1/2/3: EDI_011730.
Step 10: Phosphoenolpyruvate => Pyruvate. ATP + Pyruvate <=> ADP + Phosphoenolpyruvate (R00200, EC 2.7.1.40). Catalysed by pyruvate kinase: EDI_143760.

## Further reactions
* alpha-D-Glucose <=> beta-D-Glucose (R01602, EC 5.1.3.3). Catalysed by aldose 1-epimerase: EDI_145960.
* beta-D-Glucose => beta-D-Glucose 6-phosphate. ATP + beta-D-Glucose <=> ADP + beta-D-Glucose 6-phosphate (R01600, EC 2.7.1.1). Catalysed by hexokinase: EDI_295250.
* alpha-D-Glucose 6-phosphate <=> beta-D-Glucose 6-phosphate (R02739, EC 5.3.1.9). Catalysed by glucose-6-phosphate isomerase: EDI_343710.
* alpha-D-Glucose 6-phosphate <=> beta-D-Fructose 6-phosphate (R02740, EC 5.3.1.9). Catalysed by glucose-6-phosphate isomerase: EDI_343710.
* D-Fructose 6-phosphate <=> D-Fructose 1,6-bisphosphate. Diphosphate + D-Fructose 6-phosphate <=> Orthophosphate + D-Fructose 1,6-bisphosphate (R00764, EC 2.7.1.90). Catalysed by diphosphate-dependent phosphofructokinase: EDI_026500.
* 2,3-Bisphospho-D-glycerate => 2-Phospho-D-glycerate. 2,3-Bisphospho-D-glycerate + H2O <=> 2-Phospho-D-glycerate + Orthophosphate (R09532, EC 3.1.3.80). Catalysed by multiple inositol-polyphosphate phosphatase / 2,3-bisphosphoglycerate 3-phosphatase: EDI_223820.
* Pyruvate <=> Phosphoenolpyruvate. ATP + Pyruvate + Orthophosphate <=> AMP + Phosphoenolpyruvate + Diphosphate (R00206, EC 2.7.9.1). Catalysed by pyruvate, orthophosphate dikinase: EDI_245170, EDI_025810.
* Acetaldehyde <=> Acetate. Acetaldehyde + NAD+ + H2O <=> Acetate + NADH + H+ (R00710, EC 1.2.1.3). Catalysed by aldehyde dehydrogenase (NAD+): EDI_256950.
* Ethanol <=> Acetaldehyde. Ethanol + NADP+ <=> Acetaldehyde + NADPH + H+ (R00746, EC 1.1.1.2). Catalysed by alcohol dehydrogenase (NADP+): EDI_307670, EDI_098020.
* Ethanol <=> Acetaldehyde. Ethanol + NAD+ <=> Acetaldehyde + NADH + H+ (R00754, EC 1.1.1.1). Catalysed by acetaldehyde dehydrogenase / alcohol dehydrogenase: EDI_342050.
* D-Glucose 1-phosphate <=> alpha-D-Glucose 6-phosphate (R00959, EC 5.4.2.2). Catalysed by phosphoglucomutase: EDI_320690, EDI_174890.

## Modules complete in this genome
* Glycolysis, core module involving three-carbon compounds (M00002)
* Glycolysis (Embden-Meyerhof pathway), glucose => pyruvate (M00001)
